IMP biosynthesis via salvage pathway in Roseivivax isoporae LMG 25204

Class: Purine metabolism. Proteins placed by automatic annotation (unreviewed entries).

Sub-pathway: IMP from hypoxanthine
Step 1 of 1: hypoxanthine phosphoribosyltransferase (EC 2.4.2.8). Genes: RISW2_14890 (X7F5D2)
  GMP + diphosphate = guanine + 5-phospho-alpha-D-ribose 1-diphosphate [RHEA:25424]
  IMP + diphosphate = hypoxanthine + 5-phospho-alpha-D-ribose 1-diphosphate [RHEA:17973]
